amino acid metabolism > misc;amino acid metabolism
Chlamydomonas reinhardtii, MapMan bin assignment (MapMan 3, JGI v5.5)

Parent bin: amino acid metabolism

Genes assigned to this bin (1):
- CHLRE_02g115350v5 (uncharacterized protein)
